Organism: Mus musculus (translated from human by orthology)

Regulation collected from pathway and interaction resources:
- Signalling regulators without a cited paper, each activates [this gene product]: Acvr2b, Bmpr1a, Bmx, Camkk1, Csnk1g1, Dyrk2, Epha3, Fgfr4, Gm42878, Grk5, Map2k7, Map4k5, Mapk1, Mapkapk5, Nek2, Npr2, Prkcd, Prkcz, Ptk2b, Raf1, Rps6ka2, Rps6ka5, Rps6kb1, Syk, Tbk1, Tgfbr2, Yes1 [Wang]
- Nfe2l2 (Nuclear factor erythroid 2-related factor 2) induces transcription of [this gene product] [ExTRI, GEREDB, JASPAR, NTNU.Curated, ReMap, DoRothEA confidence C; PMID 18769717, 19027064, 20826812]
- Binding partners, no direction known: Prdx1 [DIP, HINT, IntAct; PMID 18172504, 19812042, 34208049]

Target: Srxn1
Identifier: A2AQU8